A KEGG organism pathway
Organism: Niallia sp. Man26 (Prokaryotes > Bacteria > Bacilli > Niallia)
Genes are placed on KEGG's reference pathway by orthology. The organism may not use every step.
Only part of this genome's gene assignments is listed here.

## Reactions
1-Hydroxymethylnaphthalene => 1-Naphthaldehyde. 1-Hydroxymethylnaphthalene + NAD+ <=> 1-Naphthaldehyde + NADH + H+ (R06917, EC 1.1.1.1). Catalysed by acetaldehyde dehydrogenase / alcohol dehydrogenase: adhE (L8T27_016580); alcohol dehydrogenase, propanol-preferring: adhP (L8T27_019210).
(2-Naphthyl)methanol => 2-Naphthaldehyde. (2-Naphthyl)methanol + NAD+ <=> 2-Naphthaldehyde + NADH + H+ (R06927, EC 1.1.1.1). Catalysed by acetaldehyde dehydrogenase / alcohol dehydrogenase: adhE; alcohol dehydrogenase, propanol-preferring: adhP.

Name of this pathway: Naphthalene degradation - Niallia sp. Man26
KEGG pathway nil00626
Class: Metabolism > Xenobiotics biodegradation and metabolism
